Pathway: Bacterial secretion system - Mumia qirimensis
KEGG pathway mqr03070
Organism: Mumia qirimensis (Prokaryotes > Bacteria > Actinomycetota > Mumia)
Projected from a reference pathway through KEGG orthologs, so not all of it need apply to this organism.
Only part of this genome's gene assignments is listed here.
Class: Environmental Information Processing > Membrane transport

[Genes]
secA (AB3M34_17555): preprotein translocase subunit SecA [K03070; EC 7.4.2.8]
secE (AB3M34_18830): preprotein translocase subunit SecE [K03073]
secG (AB3M34_12150): preprotein translocase subunit SecG [K03075]
secY (AB3M34_18555): preprotein translocase subunit SecY [K03076]
ffh (AB3M34_14375): signal recognition particle subunit SRP54 [K03106; EC 3.6.5.4]
ftsY (AB3M34_14425): fused signal recognition particle receptor [K03110]
tatA (AB3M34_11435): sec-independent protein translocase protein TatA [K03116]
tatC (AB3M34_11430): sec-independent protein translocase protein TatC [K03118]
yajC (AB3M34_10075): preprotein translocase subunit YajC [K03210]
yidC (AB3M34_22140): YidC/Oxa1 family membrane protein insertase [K03217]
secD (AB3M34_09740): SecD/SecF fusion protein [K12257]
